Organism: Cucumis sativus
Source: MapMan bin assignment (MapMan store resource 536)

Genes assigned to this bin (3):
- csav3_3g033790
- csav3_7g033260
- csav3_6g016200

MapMan bin: Coenzyme metabolism > pyridoxalphosphate biosynthesis > pyridoxal 5'-phosphate synthase complex > synthase component
Identifier: 7.7.1.1
Parent bin: Coenzyme metabolism > pyridoxalphosphate biosynthesis > pyridoxal 5'-phosphate synthase complex
